3-chlorocatechol degradation in Burkholderia diffusa

Class: Aromatic compound metabolism. Proteins placed by automatic annotation (unreviewed entries).

Other members. Genes: BDI24065_01331 (A0A6P2IIZ6), BDI24065_02841 (A0A6P2KS72)
